Organism: Methylacidiphilum infernorum V4, genome GCF_000019665.1 (Verrucomicrobiota); 9 of 18 orthologous groups of one pathway present.

- GpsA, Glycerol-3-phosphate dehydrogenase (COG0240; EC 1.1.1.94): MINF_RS00815 (WP_012462524.1, 295 aa)
  (1) sn-glycerol 3-phosphate + NAD(+) = dihydroxyacetone phosphate + NADH + H(+). (2) sn-glycerol 3-phosphate + NADP(+) = dihydroxyacetone phosphate + NADPH + H(+)
- Idi, Isopentenyldiphosphate isomerase (COG1443; EC 5.3.3.2): MINF_RS10690 (WP_012464772.1, 172 aa)
  isopentenyl diphosphate = dimethylallyl diphosphate
- Dxr, 1-deoxy-D-xylulose 5-phosphate reductoisomerase (COG0743; EC 1.1.1.267): MINF_RS08735 (WP_012464308.1, 386 aa)
  2-C-methyl-D-erythritol 4-phosphate + NADP(+) = 1-deoxy-D-xylulose 5-phosphate + NADPH + H(+)
- IspA, Geranylgeranyl pyrophosphate synthase (COG0142; EC 2.5.1.10): MINF_RS01775 (WP_048810422.1, 294 aa), MINF_RS04120 (WP_238523547.1, 361 aa)
  isopentenyl diphosphate + (2E)-geranyl diphosphate = (2E,6E)-farnesyl diphosphate + diphosphate
- IspD, 2-C-methyl-D-erythritol 4-phosphate cytidylyltransferase (COG1211; EC 2.7.7.60): MINF_RS03500 (WP_012463124.1, 235 aa)
  2-C-methyl-D-erythritol 4-phosphate + CTP + H(+) = 4-CDP-2-C-methyl-D-erythritol + diphosphate
- IspE, 4-diphosphocytidyl-2-C-methyl-D-erythritol 2-phosphate synthase (COG1947; EC 2.7.1.148): MINF_RS05740 (WP_012463622.1, 287 aa)
  4-CDP-2-C-methyl-D-erythritol + ATP = 4-CDP-2-C-methyl-D-erythritol 2-phosphate + ADP + H(+)
- IspF, 2-C-methyl-D-erythritol 2,4-cyclodiphosphate synthase (COG0245; EC 4.6.1.12): MINF_RS03440 (WP_048810451.1, 159 aa)
  4-CDP-2-C-methyl-D-erythritol 2-phosphate = 2-C-methyl-D-erythritol 2,4-cyclic diphosphate + CMP
- IspG, 4-hydroxy-3-methylbut-2-enyl diphosphate synthase IspG/GcpE (COG0821; EC 1.17.7.1;EC 1.17.7.3): MINF_RS08720 (WP_238523476.1, 597 aa)
  (2E)-4-hydroxy-3-methylbut-2-enyl diphosphate + 2 oxidized [2Fe-2S]-[ferredoxin] + H2O = 2-C-methyl-D-erythritol 2,4-cyclic diphosphate + 2 reduced [2Fe-2S]-[ferredoxin] + H(+); (2E)-4-hydroxy-3-methylbut-2-enyl diphosphate + oxidized [flavodoxin] + H2O + 2 H(+) = 2-C-methyl-D-erythritol 2,4-cyclic diphosphate + reduced [flavodoxin]
- IspH, 4-Hydroxy-3-methylbut-2-enyl diphosphate reductase IspH (COG0761; EC 1.17.7.4): MINF_RS09340 (WP_012464455.1, 419 aa)
  (1) isopentenyl diphosphate + 2 oxidized [2Fe-2S]-[ferredoxin] + H2O = (2E)-4-hydroxy-3-methylbut-2-enyl diphosphate + 2 reduced [2Fe-2S]-[ferredoxin] + 2 H(+). (2) dimethylallyl diphosphate + 2 oxidized [2Fe-2S]-[ferredoxin] + H2O = (2E)-4-hydroxy-3-methylbut-2-enyl diphosphate + 2 reduced [2Fe-2S]-[ferredoxin] + 2 H(+)
Not found in this genome: GlpA (COG0578), DAK1 (COG2376), GldA (COG0371), PksG (COG3425), HMG1 (COG1257), ERG12 (COG1577), ERG8 (COG3890), MVD1 (COG3407), LldD (COG1304)

Pathway or system: Isoprenoid biosynthesis.
